MapMan bin: Protein translocation > mitochondrion > inner mitochondrion membrane presequence-dependent insertion system > membrane insertase (Oxa1)
Species: Lotus japonicus
Database: MapMan bin assignment (MapMan store resource 543)
Identifier: 23.2.5.1
Parent bin: Protein translocation > mitochondrion > inner mitochondrion membrane presequence-dependent insertion system

Genes assigned to this bin (1):
- lotjagi2g1v0178100
